Methylamine degradation in Allonocardiopsis opalescens

Class: One-carbon metabolism. Proteins placed by automatic annotation (unreviewed entries).

Other members. Genes: CLV72_105394 (A0A2T0Q2M4)
